Organism: Marchantia polymorpha
Source: MapMan bin assignment (PLAZA 5.0)

Genes assigned to this bin (2):
- Mapoly0005s0220
- Mapoly0153s0015

MapMan bin: Protein biosynthesis > organelle machinery > translation elongation > elongation factor (EF-Tu)
Identifier: 17.7.4.1
Parent bin: Protein biosynthesis > organelle machinery > translation elongation
